Organism: Boechera stricta
Source: PlantRegMap
Method: promoter scan with the factor's binding motif, no further support

Genes with the motif in their promoter (161):
Bostr.26833s0400 Bostr.25494s0025 Bostr.29223s0033 Bostr.10273s0318 Bostr.13129s0039 Bostr.29044s0108 Bostr.7867s0729 Bostr.18473s0300 Bostr.25570s0005 Bostr.0556s0773 Bostr.25993s0169 Bostr.2983s0212 Bostr.19424s0093 Bostr.13175s0030 Bostr.23794s0474 Bostr.25993s0328 Bostr.17783s0002 Bostr.2570s0228 Bostr.6758s0006 Bostr.19424s0883 Bostr.11568s0021 Bostr.25570s0006 Bostr.0556s0207 Bostr.10689s0018 Bostr.1460s0020
Bostr.23794s0473 Bostr.25375s0029 Bostr.25463s0080 Bostr.0697s0108 Bostr.10199s0121 Bostr.26833s0640 Bostr.25219s0100 Bostr.20910s0011 Bostr.26675s0207 Bostr.29044s0002 Bostr.19046s0031 Bostr.6864s0018 Bostr.29223s0147 Bostr.26959s0398 Bostr.26959s0273 Bostr.15697s0161 Bostr.19424s1005 Bostr.2021s0105 Bostr.22252s0165 Bostr.12659s0058 Bostr.7867s0234 Bostr.15774s0276 Bostr.7867s0156 Bostr.7816s0001 Bostr.7128s0703
Bostr.28625s0142 Bostr.24513s0162 Bostr.23794s0875 Bostr.27991s0188 Bostr.25993s0568 Bostr.25375s0023 Bostr.7867s0882 Bostr.10273s0391 Bostr.6864s0091 Bostr.19424s0663 Bostr.2983s0103 Bostr.6864s0152 Bostr.7903s0070 Bostr.26833s0064 Bostr.7867s1628 Bostr.19046s0083 Bostr.2128s0158 Bostr.10058s0017 Bostr.23794s0555 Bostr.2570s0347 Bostr.7867s0477 Bostr.25993s0401 Bostr.13175s0036 Bostr.30275s0059 Bostr.25542s0222
Bostr.30275s0017 Bostr.23794s0779 Bostr.7867s1303 Bostr.4201s0001 Bostr.10199s0106 Bostr.13671s0132 Bostr.5325s0035 Bostr.25993s0196 Bostr.20129s0234 Bostr.3640s0146 Bostr.4824s0021 Bostr.26527s0134 Bostr.20129s0360 Bostr.10689s0118 Bostr.25494s0004 Bostr.26527s0205 Bostr.26833s0401 Bostr.13671s0269 Bostr.10273s0474 Bostr.3288s0108 Bostr.7867s1192 Bostr.10273s0350 Bostr.13671s0183 Bostr.15774s0261 Bostr.25993s0432
Bostr.10199s0147 Bostr.30057s0001 Bostr.7867s1519 Bostr.25570s0016 Bostr.27895s0152 Bostr.26959s0135 Bostr.8169s0059 Bostr.0556s0348 Bostr.13158s0327 Bostr.3359s0091 Bostr.25542s0078 Bostr.2902s0382 Bostr.3640s0043 Bostr.20055s0083 Bostr.7903s0069 Bostr.29827s0151 Bostr.12659s0073 Bostr.23794s0230 Bostr.6251s0001 Bostr.0597s0070 Bostr.15697s0140 Bostr.7867s0398 Bostr.26833s0056 Bostr.13129s0097 Bostr.10273s0480
Bostr.26833s0063 Bostr.10040s0204 Bostr.14419s0078 Bostr.2392s0043 Bostr.13671s0035 Bostr.0568s0227 Bostr.27895s0151 Bostr.6864s0090 Bostr.24399s0003 Bostr.18473s0388 Bostr.2570s0022 Bostr.7603s0002 Bostr.7903s0047 Bostr.6864s0026 Bostr.25993s0226 Bostr.10199s0070 Bostr.25993s0323 Bostr.29223s0183 Bostr.0568s0069 Bostr.10273s0140 Bostr.13671s0182 Bostr.26833s0735 Bostr.29257s0001 Bostr.17783s0001 Bostr.18473s0234
Bostr.26833s0942 Bostr.25463s0299 Bostr.7365s0025 Bostr.25993s0324 Bostr.12659s0152 Bostr.25463s0399 Bostr.26675s0324 Bostr.29044s0086 Bostr.29044s0027 Bostr.29827s0280 Bostr.29223s0138

Regulon: Bostr.26833s0140 targets
